Organism: Kurthia zopfii NCTC404, genome GCF_900637935.1 (Bacilli); 8 of 12 orthologous groups of one pathway present.

- RlmH, 23S rRNA pseudoU1915 N3-methylase RlmH (COG1576; EC 2.1.1.177): EL223_RS03915 (WP_109350762.1, 159 aa)
  pseudouridine(1915) in 23S rRNA + S-adenosyl-L-methionine = N(3)-methylpseudouridine(1915) in 23S rRNA + S-adenosyl-L-homocysteine + H(+)
- RlmK, 23S rRNA G2069 N7-methylase RlmK or C1962 C5-methylase RlmI (COG1092; EC 2.1.1.264): EL223_RS03105 (WP_109349890.1, 395 aa)
  guanosine(2069) in 23S rRNA + S-adenosyl-L-methionine = N(2)-methylguanosine(2069) in 23S rRNA + S-adenosyl-L-homocysteine + H(+)
- RlmL, 23S rRNA G2445 N2-methylase RlmL (COG0116; EC 2.1.1.173): EL223_RS08560 (WP_109349784.1, 377 aa)
  guanosine(2445) in 23S rRNA + S-adenosyl-L-methionine = N(2)-methylguanosine(2445) in 23S rRNA + S-adenosyl-L-homocysteine + H(+)
- RlmN, 23S rRNA A2503 and tRNA A37 adenine C2-methylase RlmN (COG0820; EC 2.1.1.192): EL223_RS00535 (WP_109349196.1, 370 aa)
  (1) adenosine(2503) in 23S rRNA + 2 reduced [2Fe-2S]-[ferredoxin] + 2 S-adenosyl-L-methionine = 2-methyladenosine(2503) in 23S rRNA + 5'-deoxyadenosine + L-methionine + 2 oxidized [2Fe-2S]-[ferredoxin] + S-adenosyl-L-homocysteine. (2) adenosine(37) in tRNA + 2 reduced [2Fe-2S]-[ferredoxin] + 2 S-adenosyl-L-methionine = 2-methyladenosine(37) in tRNA + 5'-deoxyadenosine + L-methionine + 2 oxidized [2Fe-2S]-[ferredoxin] + S-adenosyl-L-homocysteine
- RlhA, 23S rRNA C2501 and tRNA U34 5'-hydroxylation protein RlhA/YrrN/YrrO (COG0826): EL223_RS12230 (WP_126344146.1, 424 aa), EL223_RS12235 (WP_126344148.1, 309 aa)
- RluA, 23S rRNA- or tRNA-specific pseudouridine synthase RluA (COG0564; EC 5.4.99.28;EC 5.4.99.29): EL223_RS00650 (WP_109349172.1, 305 aa), EL223_RS01340 (WP_126344633.1, 299 aa)
  uridine(32) in tRNA = pseudouridine(32) in tRNA; uridine(746) in 23S rRNA = pseudouridine(746) in 23S rRNA
- MrnC, 23S rRNA maturation mini-RNase III (COG1939; EC 3.1.26.-): EL223_RS04260 (WP_109349812.1, 139 aa)
- YhaM, 23S rRNA maturation 3'-5' exoribonuclease YhaM (COG3481): EL223_RS06870 (WP_109348460.1, 312 aa)
Not found in this genome: RlmE (COG0293), RlmF (COG3129), RlmJ (COG2961), RlmM (COG2933)

Pathway or system: 23S rRNA modification.
